Glycine biosynthesis in Enorma massiliensis

Class: Amino-acid biosynthesis. Proteins placed by automatic annotation (unreviewed entries).

Sub-pathway: glycine from L-serine
Step 1 of 1: glycine hydroxymethyltransferase (EC 2.1.2.1). Genes: glyA (B5G21_05720, A0A1Y3U7R7)
  (6R)-5,10-methylene-5,6,7,8-tetrahydrofolate + glycine + H2O = (6S)-5,6,7,8-tetrahydrofolate + L-serine [RHEA:15481]
